MapMan bin: External stimuli response > drought > stomatal closure signalling > calcium sensor (CAS)
Species: Olea europaea
Database: MapMan bin assignment (PLAZA 5.0)
Identifier: 26.5.1.2
Parent bin: External stimuli response > drought > stomatal closure signalling

Genes assigned to this bin (2):
- Oeu012975.1
- Oeu031928.2
